A KEGG organism pathway
Organism: Borrelia nietonii (Prokaryotes > Bacteria > Spirochaetota > Borrelia)
The steps and any description are KEGG's general ones. This genome's genes are matched to them by orthology.

[Reactions]
di-trans,poly-cis-Undecaprenyl diphosphate => di-trans,poly-cis-Undecaprenyl phosphate. di-trans,poly-cis-Undecaprenyl diphosphate + H2O <=> di-trans,poly-cis-Undecaprenyl phosphate + Orthophosphate (R05627, EC 3.6.1.27). Catalysed by undecaprenyl-diphosphatase: bhYOR_000256.
UDP-D-glucose + 1,2-Diacyl-sn-glycerol => alpha-Glc-DAG. UDP-D-glucose + 1,2-Diacyl-sn-glycerol <=> UDP + alpha-Glc-DAG (R12902, EC 2.4.1.337). Catalysed by 1,2-diacylglycerol 3-alpha-glucosyltransferase: bhYOR_000451.

This pathway is Teichoic acid biosynthesis - Borrelia nietonii.
KEGG pathway bny00552
Class: Metabolism > Glycan biosynthesis and metabolism
